# Cellular respiration > oxidative phosphorylation > NADH dehydrogenase complex > non-core modules > component NduFS4

Organism: Dioscorea dumetorum
Source: MapMan bin assignment (PLAZA 5.0)

Genes assigned to this bin (1):
- DDU801G0436

Identifier: 2.4.1.4.3
Parent bin: Cellular respiration > oxidative phosphorylation > NADH dehydrogenase complex > non-core modules
